Phosphatidylethanolamine biosynthesis in Marinobacter confluentis

Class: Phospholipid metabolism. Proteins placed by automatic annotation (unreviewed entries).

Sub-pathway: phosphatidylethanolamine from CDP-diacylglycerol
Step 2 of 2: phosphatidylserine decarboxylase (EC 4.1.1.65). Genes: psd (E5Q11_07190, A0A4Z1C3Z2)
  a 1,2-diacyl-sn-glycero-3-phospho-L-serine + H(+) = a 1,2-diacyl-sn-glycero-3-phosphoethanolamine + CO2 [RHEA:20828]

Not placed at a step:
Other members. Genes: psd (E5Q11_12915, A0A4Z1BJ23)
